One subsystem of EMBL GEMs Marininema mesophilum DSM 45610, a genome-scale metabolic model of Marininema mesophilum DSM 45610: 20 reactions and 16 genes.
The model file names no subsystems; reactions are grouped by the subsystem or pathway that their identifiers have in BiGG, VMH, KEGG or MetaCyc, so a group may be only a fragment of its pathway.

- Acetyl-CoA + H2O + 2,3,4,5-Tetrahydrodipicolinate -> CoA + N Acetyl L 2 amino 6 oxopimelate in the cytosol. Tetrahydrodipicolinate acetyltransferase (EC 2.3.1.-, 2.3.1.89), encoded by WP_091740190.1.
- L-Glutamate + N Acetyl L 2 amino 6 oxopimelate -> 2-Oxoglutarate + N6 Acetyl LL 2 6 diaminopimelate in the cytosol. Acetyl L L diaminopimelate aminotransferase, no gene assigned.
- H2O + N6 Acetyl LL 2 6 diaminopimelate <-> LL-2,6-Diaminoheptanedioate + Acetate in the cytosol. N6 acetyl LL 2 6 diaminoheptanedioate amidohydrolase, encoded by WP_091740196.1.
- 2-Oxoglutarate + L Ornithine -> L-Glutamate + L-Glutamate 5-semialdehyde in the cytosol. Ornithine transaminase (EC 2.6.1.13), encoded by WP_091739840.1.
- L-Glutamate + 3-(Imidazol-4-yl)-2-oxopropyl phosphate -> 2-Oxoglutarate + H+ + L-Histidinol phosphate in the cytosol. Histidinol phosphate transaminase (EC 2.6.1.9), encoded by WP_091736844.1 or WP_091737655.1.
- N2-Acetyl-L-ornithine + L-Glutamate <-> N-Acetyl-L-glutamate + L Ornithine in the cytosol. Ornithine transacetylase (EC 2.3.1.35), encoded by WP_091737039.1.
- Carbamoyl phosphate + L Ornithine <-> L-Citrulline + H+ + Phosphate in the cytosol. Ornithine carbamoyltransferase (EC 2.1.3.3), encoded by WP_091737042.1.
- L-Arginine + H2O -> Urea + L Ornithine in the cytosol. Arginase (EC 3.5.3.1), encoded by WP_091741765.1.
- (R)-2,3-Dihydroxy-3-methylpentanoate -> H2O + R 2 Oxo 3 methylpentanoate in the cytosol. Dihydroxy acid dehydratase  2 3 dihydroxy 3 methylpentanoate, no gene assigned.
- H2O + L-Isoleucine + NAD+ <-> H+ + NADH + Ammonium + R 2 Oxo 3 methylpentanoate in the cytosol. Isoleucine dehydrogenase (EC 1.4.1.20, 1.4.1.9), encoded by WP_091737298.1.
- L-Glutamine + 5-[(5-phospho-1-deoxyribulos-1-ylamino)methylideneamino]-1-(5-phosphoribosyl)imidazole-4-carboxamide -> 5-Amino-1-(5-Phospho-D-ribosyl)imidazole-4-carboxamide + D-erythro-1-(Imidazol-4-yl)glycerol 3-phosphate + L-Glutamate + 2 H+ in the cytosol. Imidazole glycerol 3 phosphate synthase (EC 2.4.2.-, 4.1.3.-, 4.3.2.), encoded by WP_091736850.1.
- D-erythro-1-(Imidazol-4-yl)glycerol 3-phosphate + H+ -> H2O + 3-(Imidazol-4-yl)-2-oxopropyl phosphate in the cytosol. Imidazoleglycerol phosphate dehydratase (EC 4.2.1.19), encoded by WP_091736832.1.
- H2O + 4-Imidazolone-5-propanoate -> N-Formimidoyl-L-glutamate in the cytosol. Imidazolonepropionase (EC 3.5.2, 3.5.2.7), encoded by WP_091735369.1.
- H2O + N-Formimidoyl-L-glutamate -> L-Glutamate + Formamide in the cytosol. Formimidoylglutamase (EC 3.5.3.8), encoded by WP_091734449.1.
- CoA + NAD+ + S Methylmalonate semialdehyde -> CO2 + NADH + Propanoyl-CoA in the cytosol. Methylmalonate semialdehyde dehydrogenase  acylating, no gene assigned.
- H+ + H2O + 1-(5-Phosphoribosyl)-AMP -> 1-(5-Phosphoribosyl)-5-[(5-phosphoribosylamino)methylideneamino]imidazole-4-carboxamide in the cytosol. Phosphoribosyl AMP cyclohydrolase (EC 3.5.4.19), encoded by WP_091736852.1.
- O-Succinyl-L-homoserine + Methanethiol -> H+ + L-Methionine + Succinate in the cytosol. O succinylhomoserine lyase  methanethiol (EC 4.2.99.9), no gene assigned.
- Hydrogen peroxide + L-Methionine -> H2O + L methionine R oxide in the cytosol. L methionine R oxide  H2O2, encoded by WP_091742273.1.
- Reduced thioredoxin + L methionine R oxide -> H2O + L-Methionine + Oxidized thioredoxin in the cytosol. L methionine R oxide reductase  trdrd, encoded by WP_091742273.1.
- L-Cysteine + H2O -> H+ + Hydrogen sulfide + Ammonium + Pyruvate in the cytosol. Tryptophanase  L cysteine (EC 4.4.1.1, 4.4.1.28, 4.4.1.8), encoded by WP_091741111.1.

Genes: WP_091740196.1, WP_091740190.1, WP_091741765.1, WP_091734449.1, WP_091736844.1, WP_091737655.1, WP_091736850.1, WP_091736832.1, WP_091737298.1, WP_091735369.1, WP_091742273.1, WP_091737042.1, WP_091739840.1, WP_091737039.1, WP_091736852.1, WP_091741111.1

Subsystem: Amino acids and related molecules